Organism: Thermosporothrix hazakensis. Proteins placed by automatic annotation (unreviewed entries).

Sub-pathway: iminoaspartate from L-aspartate (oxidase route)
Step 1 of 1: L-aspartate oxidase (EC 1.4.3.16). Genes: EI42_05530 (A0A326TZN6)
  L-aspartate + O2 = iminosuccinate + H2O2 [RHEA:25876]

Sub-pathway: nicotinate D-ribonucleotide from nicotinate
Step 1 of 1: nicotinate phosphoribosyltransferase (EC 6.3.4.21). Genes: EI42_00176 (A0A326UCF2)
  5-phospho-alpha-D-ribose 1-diphosphate + nicotinate + ATP + H2O = nicotinate beta-D-ribonucleotide + ADP + phosphate + diphosphate [RHEA:36163]

Sub-pathway: quinolinate from L-kynurenine
Step 2 of 3: kynureninase (EC 3.7.1.3). Genes: kynU (EI42_02939, A0A326UJG4)
  L-kynurenine + H2O = anthranilate + L-alanine + H(+) [RHEA:16813]
  3-hydroxy-L-kynurenine + H2O = 3-hydroxyanthranilate + L-alanine + H(+) [RHEA:25143]

Sub-pathway: quinolinate from iminoaspartate
Step 1 of 1: quinolinate synthase (EC 2.5.1.72). Genes: nadA (EI42_05532, A0A326TYR8)
  iminosuccinate + dihydroxyacetone phosphate = quinolinate + phosphate + 2 H2O + H(+) [RHEA:25888]

Sub-pathway: nicotinate D-ribonucleotide from quinolinate
Step 1 of 1: nicotinate-nucleotide diphosphorylase (carboxylating) (EC 2.4.2.19). Genes: EI42_05531 (A0A326TZS2)
  nicotinate beta-D-ribonucleotide + CO2 + diphosphate = quinolinate + 5-phospho-alpha-D-ribose 1-diphosphate + 2 H(+) [RHEA:12733]

Sub-pathway: deamido-NAD(+) from nicotinate D-ribonucleotide
Step 1 of 1: nicotinate-nucleotide adenylyltransferase (EC 2.7.7.18). Genes: nadD (EI42_00523, A0A326UQM1)
  nicotinate beta-D-ribonucleotide + ATP + H(+) = deamido-NAD(+) + diphosphate [RHEA:22860]

Sub-pathway: NAD(+) from deamido-NAD(+) (L-Gln route)
Step 1 of 1: NAD(+) synthase (glutamine-hydrolyzing) (EC 6.3.5.1). Genes: nadE (EI42_01222, A0A326UD02)
  deamido-NAD(+) + L-glutamine + ATP + H2O = L-glutamate + AMP + diphosphate + NAD(+) + H(+) [RHEA:24384]

Sub-pathway: NAD(+) from deamido-NAD(+) (ammonia route)
Step 1 of 1: NAD(+) synthase (EC 6.3.1.5). Genes: nadE (EI42_01728, A0A326U8X5)
  deamido-NAD(+) + NH4(+) + ATP = AMP + diphosphate + NAD(+) + H(+) [RHEA:21188]

Pathway: NAD(+) biosynthesis (cofactor biosynthesis) in Thermosporothrix hazakensis.
